Pathway: Ubiquinone and other terpenoid-quinone biosynthesis - Ursus arctos (brown bear)
KEGG pathway uah00130
Organism: Ursus arctos (brown bear) (Eukaryotes > Animals > Mammals > Carnivora)
Projected from a reference pathway through KEGG orthologs, so not all of it need apply to this organism.
Class: Metabolism > Metabolism of cofactors and vitamins

Ubiquinone (UQ), also called coenzyme Q, and plastoquinone (PQ) are electron carriers in oxidative phosphorylation and photosynthesis, respectively. The quinoid nucleus of ubiquinone is derived from the shikimate pathway; 4-hydroxybenzoate is directly formed from chorismate in bacteria, while it can be formed from either chorismate or tyrosine in yeast. The following biosynthesis of terpenoid moiety involves reactions of prenylation, decarboxylation, and three hydroxylations alternating with three methylations. The order of these reactions are somewhat different between bacteria and yeast. Phylloquinone (vitamin K1), menaquinone (vitamin K2), and tocopherol (vitamin E) are fat-soluble vitamins. Phylloquinone is a compound present in all photosynthetic plants serving as a cofactor for photosystem I-mediated electron transport. Menaquinone is an obligatory component of the electron-transfer pathway in bacteria.

Ubiquinone biosynthesis, eukaryotes, 4-hydroxybenzoate + polyprenyl-PP => ubiquinone (module M00128, partly present):
1) 4-Hydroxybenzoate + all-trans-Polyprenyl diphosphate => 4-Hydroxy-3-polyprenylbenzoate. all-trans-Polyprenyl diphosphate + 4-Hydroxybenzoate <=> 4-Hydroxy-3-polyprenylbenzoate + Diphosphate (R05000, EC 2.5.1.39). Catalysed by 4-hydroxybenzoate polyprenyltransferase: COQ2 (113263200).
2) 4-Hydroxy-3-polyprenylbenzoate => 3,4-Dihydroxy-5-polyprenylbenzoate. 4-Hydroxy-3-polyprenylbenzoate + 2 Reduced [2Fe-2S] ferredoxin + Oxygen + 2 H+ <=> 3,4-Dihydroxy-5-polyprenylbenzoate + 2 Oxidized [2Fe-2S] ferredoxin + H2O (R08770, EC 1.14.15.45). Catalysed by 4-hydroxy-3-polyprenylbenzoate 5-hydroxylase / 2-methoxy-6-polyprenylphenol 4-hydroxylase: COQ6 (113270341).
3) 3,4-Dihydroxy-5-polyprenylbenzoate => 3-Methoxy-4-hydroxy-5-polyprenylbenzoate. 3,4-Dihydroxy-5-polyprenylbenzoate + S-Adenosyl-L-methionine <=> 3-Methoxy-4-hydroxy-5-polyprenylbenzoate + S-Adenosyl-L-homocysteine (R08771, EC 2.1.1.114). Catalysed by polyprenyldihydroxybenzoate methyltransferase / 3-demethylubiquinol 3-O-methyltransferase: COQ3 (113264805).
4) 3-Methoxy-4-hydroxy-5-polyprenylbenzoate => 2-Polyprenyl-6-methoxyphenol. 3-Methoxy-4-hydroxy-5-polyprenylbenzoate <=> 2-Polyprenyl-6-methoxyphenol + CO2 (R08772, EC 4.1.1.130). Catalysed by 4-hydroxy-3-methoxy-5-polyprenylbenzoate decarboxylase: COQ4 (113266464).
5) 2-Polyprenyl-6-methoxyphenol => 2-Methoxy-6-all-trans-polyprenyl-1,4-benzoquinol. 2-Polyprenyl-6-methoxyphenol + 2 Reduced [2Fe-2S] ferredoxin + Oxygen + 2 H+ <=> 2-Methoxy-6-all-trans-polyprenyl-1,4-benzoquinol + 2 Oxidized [2Fe-2S] ferredoxin + H2O (R13426, EC 1.14.15.46). Catalysed by 4-hydroxy-3-polyprenylbenzoate 5-hydroxylase / 2-methoxy-6-polyprenylphenol 4-hydroxylase: COQ6.
6) 2-Methoxy-6-all-trans-polyprenyl-1,4-benzoquinol => 5-Methoxy-2-methyl-3-(all-trans-polyprenyl)benzene-1,4-diol. S-Adenosyl-L-methionine + 2-Methoxy-6-all-trans-polyprenyl-1,4-benzoquinol <=> S-Adenosyl-L-homocysteine + 5-Methoxy-2-methyl-3-(all-trans-polyprenyl)benzene-1,4-diol (R09737, EC 2.1.1.201). Catalysed by 2-methoxy-6-polyprenyl-1,4-benzoquinol methylase: COQ5 (113267040).
7) 5-Methoxy-2-methyl-3-(all-trans-polyprenyl)benzene-1,4-diol <=> 2-Polyprenyl-3-methyl-6-methoxy-1,4-benzoquinone. Reaction R13456. No gene is listed for this step.
8) 2-Polyprenyl-3-methyl-6-methoxy-1,4-benzoquinone => 2-Polyprenyl-3-methyl-5-hydroxy-6-methoxy-1,4-benzoquinone. Reaction R13408. No gene is listed for this step.
9) 2-Polyprenyl-3-methyl-5-hydroxy-6-methoxy-1,4-benzoquinone <=> Ubiquinone. 2-Polyprenyl-3-methyl-5-hydroxy-6-methoxy-1,4-benzoquinone + S-Adenosyl-L-methionine <=> Ubiquinone + S-Adenosyl-L-homocysteine (R08781, EC 2.1.1.64). Catalysed by polyprenyldihydroxybenzoate methyltransferase / 3-demethylubiquinol 3-O-methyltransferase: COQ3.

Further reactions:
  Phylloquinol => Vitamin K1 epoxide. Gla protein + Vitamin K1 epoxide + H2O <=> Gla protein precursor + Phylloquinol + CO2 + Oxygen (R05144, EC 4.1.1.90). Catalysed by vitamin K-dependent gamma-carboxylase: GGCX (113243151).
  Vitamin K1 epoxide => Phylloquinone. Phylloquinone + Oxidized dithiothreitol + H2O <=> Vitamin K1 epoxide + Dithiothreitol (R03511, EC 1.17.4.4). Catalysed by vitamin-K-epoxide reductase (warfarin-sensitive): VKORC1 (113267716), VKORC1L1 (113267747).
  Phylloquinone => Phylloquinol. Phylloquinone + NADH + H+ <=> Phylloquinol + NAD+ (R03816, EC 1.6.5.2). Catalysed by NAD(P)H dehydrogenase (quinone): NQO1 (113252434).
  Menaquinol => 2,3-Epoxymenaquinone. 2,3-Epoxymenaquinone + Gla protein + H2O <=> Menaquinol + Gla protein precursor + CO2 + Oxygen (R09991, EC 4.1.1.90). Catalysed by vitamin K-dependent gamma-carboxylase: GGCX.
  2,3-Epoxymenaquinone => Menaquinone. 2,3-Epoxymenaquinone + Dithiothreitol <=> Menaquinone + Oxidized dithiothreitol + H2O (R09992, EC 1.17.4.4). Catalysed by vitamin-K-epoxide reductase (warfarin-sensitive): VKORC1, VKORC1L1.
  Menaquinone => Menaquinol. Menaquinone + H+ + NADH <=> Menaquinol + NAD+ (R02964, EC 1.6.5.2). Catalysed by NAD(P)H dehydrogenase (quinone): NQO1.
  L-Tyrosine => 3-(4-Hydroxyphenyl)pyruvate. L-Tyrosine + 2-Oxoglutarate <=> 3-(4-Hydroxyphenyl)pyruvate + L-Glutamate (R00734, EC 2.6.1.5). Catalysed by tyrosine aminotransferase: TAT (113252457).
  3-(4-Hydroxyphenyl)pyruvate => Homogentisate. 3-(4-Hydroxyphenyl)pyruvate + Oxygen <=> Homogentisate + CO2 (R02521, EC 1.13.11.27). Catalysed by 4-hydroxyphenylpyruvate dioxygenase: HPD (113266938).
  2-Hexaprenyl-3-methyl-5-hydroxy-6-methoxy-1,4-benzoquinone => Ubiquinone. 2-Hexaprenyl-3-methyl-5-hydroxy-6-methoxy-1,4-benzoquinone + S-Adenosyl-L-methionine <=> Ubiquinone-6 + S-Adenosyl-L-homocysteine (R02175, EC 2.1.1.64). Catalysed by polyprenyldihydroxybenzoate methyltransferase / 3-demethylubiquinol 3-O-methyltransferase: COQ3.
  S-Adenosyl-L-methionine + 3-Demethylubiquinone-9 <=> S-Adenosyl-L-homocysteine + Ubiquinone-9 (R07235, EC 2.1.1.64). Catalysed by polyprenyldihydroxybenzoate methyltransferase / 3-demethylubiquinol 3-O-methyltransferase: COQ3.
  2-Polyprenyl-6-methoxyphenol + Oxygen <=> 2-Polyprenyl-6-methoxy-1,4-benzoquinone + H2O (R08773, EC 1.14.13.-). Catalysed by 4-hydroxy-3-polyprenylbenzoate 5-hydroxylase / 2-methoxy-6-polyprenylphenol 4-hydroxylase: COQ6.
  2-Polyprenyl-6-methoxy-1,4-benzoquinone + S-Adenosyl-L-methionine <=> 2-Polyprenyl-3-methyl-6-methoxy-1,4-benzoquinone + S-Adenosyl-L-homocysteine (R08774). Catalysed by 2-methoxy-6-polyprenyl-1,4-benzoquinol methylase: COQ5.

Compounds on the reference map, across all species:
L-Tyrosine; 4-Hydroxybenzoate; p-Coumaroyl-CoA; Chorismate; Geranyl diphosphate; Geranylgeranyl diphosphate; Ubiquinol; Ubiquinone; trans-Cinnamate; Homogentisate; 4-Coumarate; Menaquinone; Isochorismate; 3-(4-Hydroxyphenyl)pyruvate; Phylloquinone; alpha-Tocopherol; gamma-Tocopherol; 2-Succinylbenzoate; 4-Hydroxybenzoyl-CoA; 2-Succinylbenzoyl-CoA; Phylloquinol; 1,4-Dihydroxy-2-naphthoate; (R)-3-(4-Hydroxyphenyl)lactate; 4-(beta-D-Glucosyloxy)benzoate; all-trans-Nonaprenyl diphosphate; Phytyl diphosphate; 2-Polyprenylphenol; (1R,6R)-6-Hydroxy-2-succinylcyclohexa-2,4-diene-1-carboxylate; Menaquinol; all-trans-Polyprenyl diphosphate; 4-Hydroxy-3-polyprenylbenzoate; Vitamin K1 epoxide; Spirodilactone; Geranylhydroquinone; 2-Phytyl-1,4-naphthoquinone; delta-Tocopherol; beta-Tocopherol; alpha-Tocotrienol; beta-Tocotrienol; gamma-Tocotrienol; delta-Tocotrienol; 1,4-Dihydroxy-2-naphthoyl-CoA; 2-Methyl-6-phytylquinol; 2,3-Dimethyl-5-phytylquinol; 2-Succinyl-5-enolpyruvyl-6-hydroxy-3-cyclohexene-1-carboxylate; Plastoquinol-9; Futalosine; Dehypoxanthine futalosine; Cyclic dehypoxanthine futalosine; 1,4-Dihydroxy-6-naphthoate; Shikonin; 2-Polyprenyl-6-hydroxyphenol; 2-Polyprenyl-6-methoxyphenol; 3,4-Dihydroxy-5-polyprenylbenzoate; 3-Methoxy-4-hydroxy-5-polyprenylbenzoate; 2-Polyprenyl-3-methyl-6-methoxy-1,4-benzoquinone; 2-Polyprenyl-3-methyl-5-hydroxy-6-methoxy-1,4-benzoquinone; 2-Methyl-6-solanyl-1,4-benzoquinol; Geranyl-hydroxybenzoate; 3''-Hydroxy-geranylhydroquinone; Deoxyshikonin; Dihydroechinofuran; Dihydroshikonofuran; Demethylmenaquinol; 2-Methoxy-6-all-trans-polyprenyl-1,4-benzoquinol; 5-Methoxy-2-methyl-3-(all-trans-polyprenyl)benzene-1,4-diol; 2,3-Epoxymenaquinone; 6-Geranylgeranyl-2-methylbenzene-1,4-diol; 6-Geranylgeranyl-2,3-dimethylbenzene-1,4-diol; 3-[(1-Carboxyvinyl)oxy]benzoate; 6-Amino-6-deoxyfutalosine; Demethylphylloquinol; 3-Demethylubiquinol; 2-Carboxy-1,4-naphthoquinone

Related pathways:
  Oxidative phosphorylation; Phenylalanine, tyrosine and tryptophan biosynthesis; Terpenoid backbone biosynthesis; Complement and coagulation cascades
